One subsystem of EMBL GEMs Lactobacillus cacaonum DSM 21116, a genome-scale metabolic model of Lactobacillus cacaonum DSM 21116: 22 reactions and 13 genes.
The model file names no subsystems; reactions are grouped by the subsystem or pathway that their identifiers have in BiGG, VMH, KEGG or MetaCyc, so a group may be only a fragment of its pathway.

1. Adenosylhomocysteinase, EC 3.3.1.1
   S-Adenosyl-L-homocysteine + H2O <=> Adenosine + L-Homocysteine  (cytosol)

2. Cystathionine beta synthase, EC 4.2.1.22
   L-Homocysteine + L-Serine => L-Cystathionine + H2O  (cytosol)
   Genes: WP_057829225.1

3. Cystathionine g lyase, EC 4.4.1.1
   L-Cystathionine + H2O => 2-Oxobutanoate + L-Cysteine + Ammonium  (cytosol)
   Genes: WP_057829224.1

4. Metb1, EC 2.5.1.48
   L-Cysteine + O Acetyl L homoserine => Acetate + L-Cystathionine + H+  (cytosol)
   Genes: WP_057829224.1

5. Cystathionine b-lyase, EC 4.4.1.8
   L-Cystathionine + H2O => L-Homocysteine + Ammonium + Pyruvate  (cytosol)
   Genes: WP_057828525.1 or WP_057829380.1

6. Methionine synthase, EC 2.1.1.13
   5-Methyltetrahydrofolate + L-Homocysteine => H+ + L-Methionine + 5,6,7,8-Tetrahydrofolate  (cytosol)
   Genes: WP_057829140.1

7. Methionine adenosyltransferase, EC 2.5.1.6
   ATP + H2O + L-Methionine => S-Adenosyl-L-methionine + Phosphate + Diphosphate  (cytosol)
   Genes: WP_057828823.1

8. Methionine oxidation (spontaneous)
   Hydrogen peroxide + L-Methionine => H2O + L-Methionine Sulfoxide  (cytosol)
   Genes: none (spontaneous)

9. L-methionine-S-oxide reductase, EC 1.8.4.14
   L-Methionine Sulfoxide + Reduced thioredoxin => H2O + L-Methionine + Oxidized thioredoxin  (cytosol)
   Genes: WP_057828436.1

10. Methionine oxidation 2 (spontaneous)
   Hydrogen peroxide + L-Methionine => H2O + L-methionine-R-sulfoxide  (cytosol)
   Genes: none (spontaneous)

11. L-methionine-R-sulfoxide reductase, EC 1.8.4.14
   L-methionine-R-sulfoxide + Reduced thioredoxin => H2O + L-Methionine + Oxidized thioredoxin  (cytosol)
   Genes: WP_057828436.1

12. O-succinylhomoserine lyase (L-cysteine), EC 2.5.1.48
   L-Cysteine + O-Succinyl-L-homoserine => L-Cystathionine + H+ + Succinate  (cytosol)
   Genes: WP_057829224.1

13. S-adenosylhomocysteine nucleosidase, EC 3.2.2.9
   S-Adenosyl-L-homocysteine + H2O => Adenine + S-Ribosyl-L-homocysteine  (cytosol)
   Genes: WP_057828962.1

14. S-ribosylhomocysteine cleavage enzyme, EC 4.4.1.21
   S-Ribosyl-L-homocysteine => 4,5-dihydroxy-2,3-pentanedione + L-Homocysteine  (cytosol)
   Genes: WP_057829522.1

15. 4,5-dihydroxy-2,3-pentanedione cyclization (spontaneous)
   4,5-dihydroxy-2,3-pentanedione => (2R,4S)-2-methyl-2,4-dihydroxydihydrofuran-3-one  (cytosol)
   Genes: none (spontaneous)

16. (2R,4S)-2-methyl-2,3,3,4-tetrahydroxytetrahydrofuran synthesis (spontaneous)
   H2O + (2R,4S)-2-methyl-2,4-dihydroxydihydrofuran-3-one => (2R,4S)-2-methyl-2,3,3,4-tetrahydroxytetrahydrofuran  (cytosol)
   Genes: none (spontaneous)

17. Homoserine O trans acetylase, EC 2.3.1.31
   Acetyl-CoA + L-Homoserine <=> Coenzyme A + O Acetyl L homoserine  (cytosol)
   Genes: WP_057828498.1 or WP_083486968.1

18. O acetylhomoserine  thiol  lyase, EC 2.5.1.49
   Hydrogen sulfide + O Acetyl L homoserine => Acetate + H+ + L-Homocysteine  (cytosol)
   Genes: WP_057828498.1 or WP_057829224.1

19. Homoserine O-succinyltransferase, EC 2.3.1.46
   L-Homoserine + Succinyl-CoA => Coenzyme A + O-Succinyl-L-homoserine  (cytosol)
   Genes: WP_057829378.1 or WP_083486968.1

20. O succinylhomoserine lyase  H2S, EC 2.5.1.-, 2.5.1.48
   Hydrogen sulfide + O-Succinyl-L-homoserine => L-Homocysteine + Succinate  (cytosol)
   Genes: WP_083486944.1

21. O-succinylhomoserine lyase (H2S), EC 2.5.1.48
   Hydrogen sulfide + O-Succinyl-L-homoserine => H+ + L-Homocysteine + Succinate  (cytosol)
   Genes: WP_057828498.1 or WP_057829224.1

22. O succinylhomoserine lyase  elimination   reversible, EC 4.2.99.9
   H2O + O-Succinyl-L-homoserine => 2-Oxobutanoate + H+ + Ammonium + Succinate  (cytosol)
   Genes: WP_057829224.1 or WP_083486944.1

Subsystem: Methionine Metabolism